Lysine degradation in Citrobacter sedlakii
Subsystem of 67826.48 (emmamglass/ProbioticsAndWomensHealth), a genome-scale metabolic model of Citrobacter sedlakii. It holds 6 reactions and 10 genes.
The model file names no subsystems; reactions are grouped by the subsystem or pathway that their identifiers have in BiGG, VMH, KEGG or MetaCyc, so a group may be only a fragment of its pathway.
Identifiers like cro:ROD_48381 are KEGG genes, often of other species, which seem to stand in for this genome's matching genes.

1. L-Pipecolate:NADP+ 2-oxidoreductase, EC 1.5.1.1, 1.5.1.21
   L-Pipecolate + NADP ⇌ delta1-Piperideine-2-carboxylate + NADPH + H+  (cytosol)
   Genes: cro:ROD_48381

2. Butanoyl-CoA:acetoacetate CoA-transferase, EC 2.8.3.9
   Butyryl-CoA + Acetoacetate ⇌ Butyrate + Acetoacetyl-CoA  (cytosol)
   Genes: cwe:CO701_06715 or caf:AL524_01245 or caf:AL524_01250 or caf:AL524_10975

3. glutarate-semialdehyde:NAD+ oxidoreductase, EC 1.2.1.20
   5-Oxopentanoate + H2O + NAD ⇌ Glutarate + NADH + 2 H+  (cytosol)
   Genes: cif:AL515_17930 or cro:ROD_45761

4. Acetyl-CoA:N6-hydroxy-L-lysine 6-acetyltransferase, EC 2.3.1.102
   N6-Hydroxy-L-lysine + Acetyl-CoA → N6-Acetyl-N6-hydroxylysine + CoA  (cytosol)
   Genes: hpel:HZS54_05520

5. Lysine Decarboxylase, EC 4.1.1.18
   L-Lysine + H+ → CO2 + Cadaverine  (cytosol)
   Genes: cfar:CI104_05380

6. L-Lysine 2,3-aminomutase, EC 5.4.3.2
   L-Lysine ⇌ L-beta-Lysine  (cytosol)
   Genes: tgr:Tgr7_1231

Genes: cro:ROD_48381, cwe:CO701_06715, caf:AL524_01245, caf:AL524_01250, caf:AL524_10975, cif:AL515_17930, cro:ROD_45761, hpel:HZS54_05520, cfar:CI104_05380, tgr:Tgr7_1231